DUMP biosynthesis in Porcincola intestinalis

Class: Pyrimidine metabolism. Proteins placed by automatic annotation (unreviewed entries).

Sub-pathway: dUMP from dCTP (dUTP route)
Step 2 of 2: dUTP diphosphatase (EC 3.6.1.23). Genes: dut (FYJ35_07320, A0A6L5X785)
  dUTP + H2O = dUMP + diphosphate + H(+) [RHEA:10248]
